Organism: Tenacibaculum lutimaris. Proteins placed by automatic annotation (unreviewed entries).

Sub-pathway: L-cysteine from L-serine
Step 2 of 2: cysteine synthase (EC 2.5.1.47). Genes: C8N26_1682 (A0A420E1U9)
  O-acetyl-L-serine + hydrogen sulfide = L-cysteine + acetate [RHEA:14829]

Not placed at a step:
Other members. Genes: C8N26_1683 (A0A420E1P8)

Pathway: L-cysteine biosynthesis (amino-acid biosynthesis) in Tenacibaculum lutimaris.
